Organism: Christiangramia flava JLT2011. Proteins placed by automatic annotation (unreviewed entries).

Sub-pathway: IMP from 5-formamido-1-(5-phospho-D-ribosyl)imidazole-4-carboxamide
Step 1 of 1: IMP cyclohydrolase (EC 3.5.4.10); phosphoribosylaminoimidazolecarboxamide formyltransferase (EC 2.1.2.3). Genes: purH (GRFL_0991, A0A1L7I3K4)
  IMP + H2O = 5-formamido-1-(5-phospho-D-ribosyl)imidazole-4-carboxamide [RHEA:18445]
  (6R)-10-formyltetrahydrofolate + 5-amino-1-(5-phospho-beta-D-ribosyl)imidazole-4-carboxamide = 5-formamido-1-(5-phospho-D-ribosyl)imidazole-4-carboxamide + (6S)-5,6,7,8-tetrahydrofolate [RHEA:22192]

Sub-pathway: N(1)-(5-phospho-D-ribosyl)glycinamide from 5-phospho-alpha-D-ribose 1-diphosphate
Step 2 of 2: phosphoribosylamine--glycine ligase (EC 6.3.4.13). Genes: purD (GRFL_1356, A0A1L7I3A7)
  5-phospho-beta-D-ribosylamine + glycine + ATP = N(1)-(5-phospho-beta-D-ribosyl)glycinamide + ADP + phosphate + H(+) [RHEA:17453]

Sub-pathway: N(2)-formyl-N(1)-(5-phospho-D-ribosyl)glycinamide from N(1)-(5-phospho-D-ribosyl)glycinamide (10-formyl THF route)
Step 1 of 1: phosphoribosylglycinamide formyltransferase 1 (EC 2.1.2.2). Genes: purN (GRFL_1490, A0A1L7I4S0)
  N(1)-(5-phospho-beta-D-ribosyl)glycinamide + (6R)-10-formyltetrahydrofolate = N(2)-formyl-N(1)-(5-phospho-beta-D-ribosyl)glycinamide + (6S)-5,6,7,8-tetrahydrofolate + H(+) [RHEA:15053]

Sub-pathway: 5-amino-1-(5-phospho-D-ribosyl)imidazole from N(2)-formyl-N(1)-(5-phospho-D-ribosyl)glycinamide
Step 1 of 2: phosphoribosylformylglycinamidine synthase (EC 6.3.5.3). Genes: purL (GRFL_2932, A0A1L7I7U0)
  N(2)-formyl-N(1)-(5-phospho-beta-D-ribosyl)glycinamide + L-glutamine + ATP + H2O = 2-formamido-N(1)-(5-O-phospho-beta-D-ribosyl)acetamidine + L-glutamate + ADP + phosphate + H(+) [RHEA:17129]
Step 2 of 2: phosphoribosylformylglycinamidine cyclo-ligase (EC 6.3.3.1). Genes: GRFL_2304 (A0A1L7I602)
  2-formamido-N(1)-(5-O-phospho-beta-D-ribosyl)acetamidine + ATP = 5-amino-1-(5-phospho-beta-D-ribosyl)imidazole + ADP + phosphate + H(+) [RHEA:23032]

Sub-pathway: 5-amino-1-(5-phospho-D-ribosyl)imidazole-4-carboxylate from 5-amino-1-(5-phospho-D-ribosyl)imidazole (N5-CAIR route)
Step 1 of 2: 5-(carboxyamino)imidazole ribonucleotide synthase (EC 6.3.4.18). Genes: purK (GRFL_0820, A0A1L7I2V8)
  5-amino-1-(5-phospho-beta-D-ribosyl)imidazole + hydrogencarbonate + ATP = 5-carboxyamino-1-(5-phospho-D-ribosyl)imidazole + ADP + phosphate + 2 H(+) [RHEA:19317]
Step 2 of 2: 5-(carboxyamino)imidazole ribonucleotide mutase (EC 5.4.99.18). Genes: purE (GRFL_0821, A0A1L7I324)
  5-carboxyamino-1-(5-phospho-D-ribosyl)imidazole + H(+) = 5-amino-1-(5-phospho-D-ribosyl)imidazole-4-carboxylate [RHEA:13193]

Sub-pathway: 5-amino-1-(5-phospho-D-ribosyl)imidazole-4-carboxamide from 5-amino-1-(5-phospho-D-ribosyl)imidazole-4-carboxylate
Step 1 of 2: phosphoribosylaminoimidazolesuccinocarboxamide synthase (EC 6.3.2.6). Genes: purC (GRFL_0008, A0A1L7I0X1)
  5-amino-1-(5-phospho-D-ribosyl)imidazole-4-carboxylate + L-aspartate + ATP = (2S)-2-[5-amino-1-(5-phospho-beta-D-ribosyl)imidazole-4-carboxamido]succinate + ADP + phosphate + 2 H(+) [RHEA:22628]
Step 2 of 2: adenylosuccinate lyase (EC 4.3.2.2). Genes: GRFL_2973 (A0A1L7I7X7)
  (2S)-2-[5-amino-1-(5-phospho-beta-D-ribosyl)imidazole-4-carboxamido]succinate = 5-amino-1-(5-phospho-beta-D-ribosyl)imidazole-4-carboxamide + fumarate [RHEA:23920]
  N(6)-(1,2-dicarboxyethyl)-AMP = fumarate + AMP [RHEA:16853]

Pathway: IMP biosynthesis via de novo pathway (purine metabolism) in Christiangramia flava JLT2011.
